# Pentose and glucuronate interconversions - Streptomyces qinzhouensis
KEGG pathway sqz00040
Organism: Streptomyces qinzhouensis (Prokaryotes > Bacteria > Actinomycetota > Streptomyces)
Genes are placed on KEGG's reference pathway by orthology. The organism may not use every step.
Class: Metabolism > Carbohydrate metabolism

Reactions:
* UDP-glucose <=> UDP-glucuronate. UDP-glucose + H2O + 2 NAD+ <=> UDP-glucuronate + 2 NADH + 2 H+ (R00286, EC 1.1.1.22). Catalysed by UDPglucose 6-dehydrogenase: FQU76_11515, FQU76_28890.
* D-Xylulose <=> D-Xylulose 5-phosphate. ATP + D-Xylulose <=> ADP + D-Xylulose 5-phosphate (R01639, EC 2.7.1.17). Catalysed by xylulokinase: FQU76_08905, xylB (FQU76_28990).
* D-Glucose 1-phosphate => UDP-glucose. UTP + D-Glucose 1-phosphate <=> Diphosphate + UDP-glucose (R00289, EC 2.7.7.9). Catalysed by UTP--glucose-1-phosphate uridylyltransferase: galU (FQU76_12715).
* D-Xylose <=> D-Xylulose (R01432, EC 5.3.1.5). Catalysed by xylose isomerase: xylA (FQU76_28995).
* D-Ribulose 5-phosphate <=> D-Xylulose 5-phosphate (R01529, EC 5.1.3.1). Catalysed by ribulose-phosphate 3-epimerase: rpe (FQU76_04115).
* D-Ribitol 5-phosphate <=> D-Ribulose 5-phosphate. D-Ribitol 5-phosphate + NADP+ <=> D-Ribulose 5-phosphate + NADPH + H+ (R01525, EC 1.1.1.405). Catalysed by ribitol-5-phosphate 2-dehydrogenase (NADP+) / D-ribitol-5-phosphate cytidylyltransferase: FQU76_09345.
* D-Ribulose <=> D-Ribulose 5-phosphate. ATP + D-Ribulose <=> ADP + D-Ribulose 5-phosphate (R01526, EC 2.7.1.47). Catalysed by D-ribulokinase: FQU76_32660.
* D-Ribulose 1-phosphate <=> Glycerone phosphate + Glycolaldehyde (R12696, EC 4.1.2.17). Catalysed by L-fuculose-phosphate aldolase: FQU76_05945, FQU76_29960.
* D-Ribitol 5-phosphate <=> CDP-ribitol. CTP + D-Ribitol 5-phosphate <=> Diphosphate + CDP-ribitol (R02921, EC 2.7.7.40). Catalysed by ribitol-5-phosphate 2-dehydrogenase (NADP+) / D-ribitol-5-phosphate cytidylyltransferase: FQU76_09345.
